Pathway: Phenylalanine metabolism - Histophilus somni 2336
KEGG pathway hsm00360
Organism: Histophilus somni 2336 (Prokaryotes > Bacteria > other Gammaproteobacteria > Histophilus)
Genes are placed on KEGG's reference pathway by orthology. The organism may not use every step.
Class: Metabolism > Amino acid metabolism

## Reactions
* Phenylpyruvate <=> L-Phenylalanine. L-Phenylalanine + 2-Oxoglutarate <=> Phenylpyruvate + L-Glutamate (R00694, EC 2.6.1.1, 2.6.1.9). Catalysed by aspartate aminotransferase: HSM_1307; histidinol-phosphate aminotransferase: HSM_0963.
